Nucleotide salvage pathway in Bacteroides uniformis str 3978 T3 i
Subsystem of AGORA2 Bacteroides uniformis str 3978 T3 i, a genome-scale metabolic model of Bacteroides uniformis str 3978 T3 i, version 2.01. It holds 4 reactions and 5 genes.

1. Adenine Phosphoribosyltransferase, EC 2.4.2.7, 2.4.2.8
   Adenine + 5-Phospho-alpha-D-ribose 1-diphosphate => AMP + Diphosphate  (cytosol)
   Genes: M093_RS02590

2. Guanine Phosphoribosyltransferase, EC 2.4.2.22, 2.4.2.7, 2.4.2.8
   Guanine + 5-Phospho-alpha-D-ribose 1-diphosphate => GMP + Diphosphate  (cytosol)
   Genes: M093_RS03720 or M093_RS16040 or M093_RS17260

3. Hypoxanthine Phosphoribosyltransferase (Hypoxanthine), EC 2.4.2.8
   Hypoxanthine + 5-Phospho-alpha-D-ribose 1-diphosphate => IMP + Diphosphate  (cytosol)
   Genes: M093_RS03720 or M093_RS17260 or M093_RS16040

4. uracil phosphoribosyltransferase, EC 2.4.2.9
   5-Phospho-alpha-D-ribose 1-diphosphate + uracil => Diphosphate + UMP  (cytosol)
   Genes: M093_RS01080 and unknown gene